# Acarbose and validamycin biosynthesis - Stieleria magnilauensis
KEGG pathway smae00525
Organism: Stieleria magnilauensis (Prokaryotes > Bacteria > Planctomycetota > Stieleria)
Derived from the reference map by orthology, which does not show that the pathway is active here.
Only part of this genome's gene assignments is listed here.
Class: Metabolism > Biosynthesis of other secondary metabolites

[Reactions]
D-Glucose 1-phosphate => dTDP-glucose. dTTP + D-Glucose 1-phosphate <=> Diphosphate + dTDP-glucose (R02328, EC 2.7.7.24). Catalysed by glucose-1-phosphate thymidylyltransferase: rmlA1 (TBK1r_29190).
dTDP-glucose => dTDP-4-oxo-6-deoxy-D-glucose. dTDP-glucose <=> dTDP-4-oxo-6-deoxy-D-glucose + H2O (R06513, EC 4.2.1.46). Catalysed by dTDP-glucose 4,6-dehydratase: rffG (TBK1r_29200).
